# Propanoate metabolism - Dickeya chrysanthemi
KEGG pathway dze00640
Organism: Dickeya chrysanthemi (Prokaryotes > Bacteria > Enterobacteria > Dickeya)
Genes are placed on KEGG's reference pathway by orthology. The organism may not use every step.
Only part of this genome's gene assignments is listed here.
Class: Metabolism > Carbohydrate metabolism

Reactions:
* Propenoyl-CoA <=> 3-Hydroxypropionyl-CoA. 3-Hydroxypropionyl-CoA <=> Propenoyl-CoA + H2O (R03045, EC 4.2.1.17). Catalysed by 3-hydroxyacyl-CoA dehydrogenase / enoyl-CoA hydratase / 3-hydroxybutyryl-CoA epimerase / enoyl-CoA isomerase: Dd1591_3901.
* (Z)-But-2-ene-1,2,3-tricarboxylate <=> (2S,3R)-3-Hydroxybutane-1,2,3-tricarboxylate. (2S,3R)-3-Hydroxybutane-1,2,3-tricarboxylate <=> (Z)-But-2-ene-1,2,3-tricarboxylate + H2O (R04425, EC 4.2.1.99). Catalysed by aconitate hydratase 2 / 2-methylisocitrate dehydratase: Dd1591_0639.
* (2S,3R)-3-Hydroxybutane-1,2,3-tricarboxylate <=> Succinate. (2S,3R)-3-Hydroxybutane-1,2,3-tricarboxylate <=> Pyruvate + Succinate (R00409, EC 4.1.3.30). Catalysed by isocitrate/methylisocitrate lyase: Dd1591_0366.
* Propanoyl-CoA <=> Propionyladenylate. Propionyladenylate + CoA <=> AMP + Propanoyl-CoA (R00926, EC 6.2.1.1). Catalysed by acetyl-CoA synthetase: Dd1591_3375.
* Propionyladenylate <=> Propanoate. ATP + Propanoate <=> Diphosphate + Propionyladenylate (R01354, EC 6.2.1.1). Catalysed by acetyl-CoA synthetase: Dd1591_3375.
* Propanoyl phosphate <=> Propanoyl-CoA. Propanoyl-CoA + Orthophosphate <=> Propanoyl phosphate + CoA (R00921, EC 2.3.1.8). Catalysed by phosphate acetyltransferase: Dd1591_1384.
* 2-Oxobutanoate <=> Propanoyl-CoA. 2-Oxobutanoate + CoA <=> Propanoyl-CoA + Formate (R06987, EC 2.3.1.54). Catalysed by formate C-acetyltransferase: Dd1591_2345.
* Enzyme N6-(dihydrolipoyl)lysine => Enzyme N6-(lipoyl)lysine. Enzyme N6-(dihydrolipoyl)lysine + NAD+ <=> Enzyme N6-(lipoyl)lysine + NADH + H+ (R07618, EC 1.8.1.4). Catalysed by dihydrolipoyl dehydrogenase: Dd1591_0636.
* Glycerone phosphate => Methylglyoxal. Glycerone phosphate <=> Methylglyoxal + Orthophosphate (R01016, EC 4.2.3.3). Catalysed by methylglyoxal synthase: Dd1591_1215.
* Propane-1,2-diol <=> (S)-Lactaldehyde. Propane-1,2-diol + NAD+ <=> (S)-Lactaldehyde + NADH + H+ (R02257, EC 1.1.1.77). Catalysed by lactaldehyde reductase: Dd1591_3438.
